Thiamine diphosphate biosynthesis in Paenilisteria rustica

Class: Cofactor biosynthesis. Proteins placed by automatic annotation (unreviewed entries).

Sub-pathway: 4-methyl-5-(2-phosphoethyl)-thiazole from 5-(2-hydroxyethyl)-4-methylthiazole
Step 1 of 1: hydroxyethylthiazole kinase (EC 2.7.1.50). Genes: thiM (HPK16_04690, A0A7W1YFE8)
  5-(2-hydroxyethyl)-4-methylthiazole + ATP = 4-methyl-5-(2-phosphooxyethyl)-thiazole + ADP + H(+) [RHEA:24212]

Sub-pathway: thiamine phosphate from 4-amino-2-methyl-5-diphosphomethylpyrimidine and 4-methyl-5-(2-phosphoethyl)-thiazole
Step 1 of 1: thiamine phosphate synthase (EC 2.5.1.3). Genes: thiE (HPK16_04700, A0A7W1YFH1)
  4-methyl-5-(2-phosphooxyethyl)-thiazole + 4-amino-2-methyl-5-(diphosphooxymethyl)pyrimidine + H(+) = thiamine phosphate + diphosphate [RHEA:22328]
  2-(2-carboxy-4-methylthiazol-5-yl)ethyl phosphate + 4-amino-2-methyl-5-(diphosphooxymethyl)pyrimidine + 2 H(+) = thiamine phosphate + CO2 + diphosphate [RHEA:47848]
  2-[(2R,5Z)-2-carboxy-4-methylthiazol-5(2H)-ylidene]ethyl phosphate + 4-amino-2-methyl-5-(diphosphooxymethyl)pyrimidine + 2 H(+) = thiamine phosphate + CO2 + diphosphate [RHEA:47844]

Not placed at a step:
Member: tRNA uracil 4-sulfurtransferase (EC 2.8.1.4). Genes: thiI (HPK16_15880, A0A7W1T971)
  [ThiI sulfur-carrier protein]-S-sulfanyl-L-cysteine + a uridine in tRNA + 2 reduced [2Fe-2S]-[ferredoxin] + ATP + H(+) = [ThiI sulfur-carrier protein]-L-cysteine + a 4-thiouridine in tRNA + 2 oxidized [2Fe-2S]-[ferredoxin] + AMP + diphosphate [RHEA:24176]
  [ThiS sulfur-carrier protein]-C-terminal Gly-Gly-AMP + S-sulfanyl-L-cysteinyl-[cysteine desulfurase] + AH2 = [ThiS sulfur-carrier protein]-C-terminal-Gly-aminoethanethioate + L-cysteinyl-[cysteine desulfurase] + A + AMP + 2 H(+) [RHEA:43340]
Member: aminopyrimidine aminohydrolase (EC 3.5.99.2). Genes: tenA (HPK16_04685, A0A7W1T582)
  4-amino-5-aminomethyl-2-methylpyrimidine + H2O = 4-amino-5-hydroxymethyl-2-methylpyrimidine + NH4(+) [RHEA:31799]
  thiamine + H2O = 5-(2-hydroxyethyl)-4-methylthiazole + 4-amino-5-hydroxymethyl-2-methylpyrimidine + H(+) [RHEA:17509]
